EMBL GEMs Alcanivorax pacificus W11 5: genome-scale metabolic model of Alcanivorax pacificus W11 5
Built automatically with CarveMe from the RefSeq genome (Machado et al. 2018, PMID 30192979).

The model has 1505 reactions, 1103 metabolites and 748 genes. Metabolites by compartment: cytosol 801, periplasm 188, extracellular space 114.
The model file names no subsystems; reactions are grouped by the subsystem or pathway that their identifiers have in BiGG, VMH, KEGG or MetaCyc, so a group may be only a fragment of its pathway.

Subsystems (reactions, genes):
- Glycerophospholipid metabolism: 175, 25
- Cofactor and Prosthetic Group Biosynthesis: 142, 126
- Cell Envelope Biosynthesis: 118, 40
- Exchange and demand reactions: 117, 0
- Transport, Inner Membrane: 108, 40
- Nucleotide Salvage Pathway: 77, 41
- Transport, Outer Membrane Porin: 57, 3
- Alternate Carbon Metabolism: 47, 44
- Membrane Lipid Metabolism: 46, 32
- Transport: 42, 41
- Inorganic Ion Transport and Metabolism: 32, 31
- Arginine and proline metabolism: 29, 26
- Lipopolysaccharide Biosynthesis / Recycling: 29, 19
- Murein Recycling: 25, 20
- Purine and Pyrimidine Biosynthesis: 25, 25
- Oxidative Phosphorylation: 24, 44
- Transport, Outer Membrane: 23, 9
- Transport, extracellular: 20, 17
- Tyrosine, Tryptophan, and Phenylalanine Metabolism: 19, 21
- Valine, leucine, and isoleucine metabolism: 18, 14
- Aromatic Compounds Degradation, Toluene Pathway: 17, 11
- Lysine metabolism: 16, 8
- Reactions with no subsystem: 16, 12
- Citric Acid Cycle: 12, 18
- Cysteine Metabolism: 12, 17
- Methionine Metabolism: 12, 14
- Threonine and Lysine Metabolism: 12, 14
- Murein Biosynthesis: 12, 9
- Glycolysis / Gluconeogenesis: 11, 17
- PHAs Metabolism: 10, 1
- Histidine metabolism: 10, 11
- Folate Metabolism: 9, 8
- Aromatic Compounds Degradation, B Ketoadipate pathway: 7, 8
- Pyruvate metabolism: 7, 6
- Anaplerotic Reactions: 7, 7
- Alanine and Aspartate Metabolism: 6, 11
- Pentose phosphate pathway: 6, 5
- Glycine and Serine Metabolism: 6, 9
- Lipids: 5, 2
- Vitamins and Cofactor Biosynthesis: 5, 3
- Nitrogen metabolism: 5, 5
- Valine, leucine and isoleucine degradation: 5, 2
- Methylglyoxal Metabolism: 4, 8
- Aromatic Compound degradation: 4, 1
- 4 hydroxyphenylacetate catabolism: 4, 1
- Glutamate metabolism: 4, 6
- Glycine, serine, alanine, and threonine metabolism: 4, 3
- NAD Metabolism: 4, 3
- Tyrosine metabolism: 3, 2
- Fatty Acid Degradation: 3, 4
- Butanoate metabolism: 3, 3
- Lysine biosynthesis: 3, 2
- Sulfur metabolism: 3, 3
- Glycine, serine and threonine metabolism: 3, 2
- Other Amino Acid Metabolism: 3, 4
- Fatty Acid Metabolism: 3, 2
- Folate biosynthesis: 3, 2
- Fatty acid activation: 3, 2
- Carbohydrates and related molecules: 3, 2
- Putative Transporters: 3, 1
- Amino acids and related molecules: 3, 2
- Propanoate metabolism: 2, 2
- Nucleotides and nucleic acids: 2, 1
- TCA cycle: 2, 3
- Glycerolipid metabolism: 2, 2
- Alternate Carbon and Nitrogen source, Amines and Polyamines Metabolism: 2, 2
- Transport, ABC system: 2, 5
- Purine metabolism: 2, 1
- Riboflavin metabolism: 2, 2
- Central Metabolism: 2, 4
- Galactose metabolism: 2, 0
- Glutathione metabolism: 2, 3
- Biomass and maintenance functions: 2, 3
- Amino Acid Metabolism: 2, 2
- Gluconeogenesis: 2, 2
- Benzoate degradation: 1, 1
- Aminosugars metabolism: 1, 0
- Carbohydrate Metabolism: 1, 0
- Pyruvate Met: 1, 1
- Purine synthesis: 1, 0
- Coenzymes and prosthetic groups: 1, 0
- Stickland Reaction: 1, 1
- Redox Metabolism: 1, 1
- Pyrimidine metabolism: 1, 1
- Energy Metabolism: 1, 0
- Photosynthesis: 1, 0
- Membrane Metabolism: 1, 0
- Glyoxylate Metabolism: 1, 0
- Glyoxylate and dicarboxylate metabolism: 1, 1
- Calvin cycle/Pentose phosphate pathway: 1, 1
- Terpenoid backbone biosynthesis: 1, 2
- Channel-type facilitator: 1, 6
- Anaplerotic Pathway: 1, 0
- Nucleotide Metabolism: 1, 1
- Polyprenyl Metabolism: 1, 1
- Other: 1, 0
- Membrane bioenergetics: 1, 0
- Respiration: 1, 1
- Vitamin B6 metabolism: 1, 1
- Nucleotides: 1, 2
- Cofactor Metabolism: 1, 1
- Alanine, aspartate and glutamate metabolism: 1, 1
- Oxidoreduction of electron transfer metabolites: 1, 1
- Cofactor and Prosthetic Group Metabolism: 1, 4
- Nucleotide interconversion: 1, 0
- Thiamine metabolism: 1, 0
- Tryptophan metabolism: 1, 2
- Aminosugar metabolism: 1, 1

Biomass reaction Biomass reaction: 0.000215957 10-Formyltetrahydrofolate + 0.497466 L-Alanine + 0.000215957 S-Adenosyl-L-methionine + 0.286451 L-Arginine + 0.233442 L-Asparagine + 0.233442 L-Aspartate + 52.4155 ATP + 0.00504062 Calcium + 0.00504062 Chloride + 0.000557809 Coenzyme A + 9.68419e-05 Co2+ + 0.129292 CTP + 0.000686609 Cu2+ + 0.0886878 L-Cysteine + 0.0253397 DATP + 0.0261638 DCTP + 0.0261638 DGTP + 0.0253397 DTTP + 0.000215957 Flavin adenine dinucleotide oxidized + 0.00650293 Fe2+ + 0.00756142 Fe3+ + 0.254849 L-Glutamine + 0.254849 L-Glutamate + 0.59329 Glycine + 0.208303 GTP + 47.0666 H2O + 0.0917461 L-Histidine + 0.281354 L-Isoleucine + 0.189029 Potassium + 0.436303 L-Leucine + 0.332324 L-Lysine + 0.148832 L-Methionine + 0.00840103 Magnesium + 0.000215957 5,10-Methylenetetrahydrofolate + 0.000669178 Mn2+ + 9.68419e-05 Menaquinol 8 + 0.00177318 Nicotinamide adenine dinucleotide + 0.000432883 Nicotinamide adenine dinucleotide phosphate + 0.179414 L-Phenylalanine + 0.214074 L-Proline + 0.000215957 Pyridoxal 5'-phosphate + 0.000215957 Riboflavin + 0.208977 L-Serine + 0.004201 Sulfate + 0.000215957 5,6,7,8-Tetrahydrofolate + 0.000215957 Thiamine diphosphate + 0.245675 L-Threonine + 0.0550478 L-Tryptophan + 0.133541 L-Tyrosine + 0.0968419 Undecaprenyl-diphospho-N-acetylmuramoyl-(N-acetylglucosamine)-L-ala-D-glu-meso-2,6-diaminopimeloyl-D-ala-D-ala + 0.139553 UTP + 0.409798 L-Valine + 0.000330231 Zinc => 52.2462 ADP + 52.2462 H+ + 52.242 Phosphate + 0.749462 Diphosphate